Pathway: Methane metabolism - Streptomyces tanashiensis
KEGG pathway staa00680
Organism: Streptomyces tanashiensis (Prokaryotes > Bacteria > Actinomycetota > Streptomyces)
Projected from a reference pathway through KEGG orthologs, so not all of it need apply to this organism.
Class: Metabolism > Energy metabolism

Methane is metabolized principally by methanotrophs and methanogens in the global carbon cycle. Methanotrophs consume methane as the only source of carbon, while methanogens produce methane as a metabolic byproduct. Methylotrophs, which are microorganisms that can obtain energy for growth by oxidizing one-carbon compounds, such as methanol and methane, are situated between methanotrophs and methanogens. Methanogens can obtain energy for growth by converting a limited number of substrates to methane under anaerobic conditions. Three types of methanogenic pathways are known: CO2 to methane, methanol to methane, and acetate to methane. Methanogens use 2-mercaptoethanesulfonate (CoM; coenzyme M) as the terminal methyl carrier in methanogenesis and have four enzymes for CoM biosynthesis. Coenzyme B-Coenzyme M heterodisulfide reductase (Hdr), requiring for the final reaction steps of methanogenic pathway, is divided into two types: cytoplasmic HdrABC in most methanogens and membrane-bound HdrED in Methanosarcina species. In methanotrophs and methyltrophs methane is oxidized to form formaldehyde, which is at the diverging point for further oxidation to CO2 for energy source and assimilation for biosynthesis. There are three pathways that convert formaldehyde to C2 or C3 compounds: serine pathway, ribulose monophosphate pathway, and xylulose monophosphate pathway. The first two pathways are found in prokaryotes and the third is found in yeast. As a special case of methylotrophs, various amines can be used as carbon sources in trimethylamine metabolism.

## Serine biosynthesis, glycerate-3P => serine (module M00020, complete in this genome)
1. 3-Phospho-D-glycerate => 3-Phosphonooxypyruvate. 3-Phospho-D-glycerate + NAD+ <=> 3-Phosphonooxypyruvate + NADH + H+ (R01513, EC 1.1.1.95). Catalysed by D-3-phosphoglycerate dehydrogenase / 2-oxoglutarate reductase: serA (LDH80_12715).
2. 3-Phosphonooxypyruvate => O-Phospho-L-serine. O-Phospho-L-serine + 2-Oxoglutarate <=> 3-Phosphonooxypyruvate + L-Glutamate (R04173, EC 2.6.1.52). Catalysed by phosphoserine aminotransferase: serC (LDH80_17725).
3. O-Phospho-L-serine => L-Serine. O-Phospho-L-serine + H2O <=> L-Serine + Orthophosphate (R00582, EC 3.1.3.3). Catalysed by phosphoserine phosphatase: serB (LDH80_30275), LDH80_20165.

## F420 biosynthesis, archaea (module M00378, partly present)
1. 5-Amino-6-(1-D-ribitylamino)uracil => 5-Amino-5-(4-hydroxybenzyl)-6-(D-ribitylimino)-5,6-dihydrouracil. 5-Amino-6-(1-D-ribitylamino)uracil + L-Tyrosine + S-Adenosyl-L-methionine <=> 5-Amino-5-(4-hydroxybenzyl)-6-(D-ribitylimino)-5,6-dihydrouracil + Iminoglycine + L-Methionine + 5'-Deoxyadenosine (R12161, EC 2.5.1.147). Catalysed by FO synthase: LDH80_23135.
2. 5-Amino-5-(4-hydroxybenzyl)-6-(D-ribitylimino)-5,6-dihydrouracil => 7,8-Didemethyl-8-hydroxy-5-deazariboflavin. 5-Amino-5-(4-hydroxybenzyl)-6-(D-ribitylimino)-5,6-dihydrouracil + S-Adenosyl-L-methionine <=> 7,8-Didemethyl-8-hydroxy-5-deazariboflavin + Ammonia + L-Methionine + 5'-Deoxyadenosine (R12162, EC 4.3.1.32). Catalysed by FO synthase: LDH80_23135.
3. New starting compound: (2S)-2-Phospholactate => (2S)-Lactyl-2-diphospho-5'-guanosine. (2S)-2-Phospholactate + GTP <=> (2S)-Lactyl-2-diphospho-5'-guanosine + Diphosphate (R09397, EC 2.7.7.68). Catalysed by 2-phospho-L-lactate/phosphoenolpyruvate guanylyltransferase: cofC (LDH80_12440).
4. (2S)-Lactyl-2-diphospho-5'-guanosine + 7,8-Didemethyl-8-hydroxy-5-deazariboflavin => Coenzyme F420-0. 7,8-Didemethyl-8-hydroxy-5-deazariboflavin + (2S)-Lactyl-2-diphospho-5'-guanosine <=> Coenzyme F420-0 + GMP (R09398, EC 2.7.8.28). Catalysed by LPPG:FO 2-phospho-L-lactate transferase: cofD (LDH80_24410).
5. Coenzyme F420-0 => Coenzyme F420-1. Coenzyme F420-0 + GTP + L-Glutamate <=> Coenzyme F420-1 + GDP + Orthophosphate (R09399, EC 6.3.2.31). Catalysed by dehydro coenzyme F420 reductase / coenzyme F420-0:L-glutamate ligase / coenzyme F420-1:gamma-L-glutamate ligase: LDH80_24405.
6. Coenzyme F420-1 => Coenzyme F420. Coenzyme F420-1 + GTP + L-Glutamate <=> Coenzyme F420 + GDP + Orthophosphate (R09400, EC 6.3.2.34). Catalysed by dehydro coenzyme F420 reductase / coenzyme F420-0:L-glutamate ligase / coenzyme F420-1:gamma-L-glutamate ligase: LDH80_24405.

## Formaldehyde assimilation, ribulose monophosphate pathway (module M00345, partly present)
1. D-Ribulose 5-phosphate + Formaldehyde => D-arabino-Hex-3-ulose 6-phosphate. Reaction R05338. No gene is listed for this step.
2. D-arabino-Hex-3-ulose 6-phosphate => D-Fructose 6-phosphate. Reaction R05339. No gene is listed for this step.
3. D-Fructose 6-phosphate => D-Fructose 1,6-bisphosphate. ATP + D-Fructose 6-phosphate <=> ADP + D-Fructose 1,6-bisphosphate (R00756, EC 2.7.1.11). Catalysed by ATP-dependent phosphofructokinase / diphosphate-dependent phosphofructokinase: LDH80_13150, LDH80_33405.
4. D-Fructose 1,6-bisphosphate <=> D-Glyceraldehyde 3-phosphate. D-Fructose 1,6-bisphosphate <=> Glycerone phosphate + D-Glyceraldehyde 3-phosphate (R01068, EC 4.1.2.13). Catalysed by fructose-bisphosphate aldolase, class II: fbaA (LDH80_21380), LDH80_02260.

## Further reactions
  Glycine => L-Serine. 5,10-Methylenetetrahydrofolate + Glycine + H2O <=> Tetrahydrofolate + L-Serine (R00945, EC 2.1.2.1). Catalysed by glycine hydroxymethyltransferase: LDH80_16025, LDH80_12930, LDH80_13440.
  2-Phospho-D-glycerate <=> Phosphoenolpyruvate. 2-Phospho-D-glycerate <=> Phosphoenolpyruvate + H2O (R00658, EC 4.2.1.11). Catalysed by enolase 1/2/3: eno (LDH80_24045), eno (LDH80_01530).
  Phosphoenolpyruvate => Oxaloacetate. Orthophosphate + Oxaloacetate <=> H2O + Phosphoenolpyruvate + CO2 (R00345, EC 4.1.1.31). Catalysed by phosphoenolpyruvate carboxylase: ppc (LDH80_23735).
  Oxaloacetate => (S)-Malate. (S)-Malate + NAD+ <=> Oxaloacetate + NADH + H+ (R00342, EC 1.1.1.37). Catalysed by malate dehydrogenase: LDH80_16085.
  Acetate <=> Acetyl phosphate. ATP + Acetate <=> ADP + Acetyl phosphate (R00315, EC 2.7.2.1). Catalysed by acetate kinase: LDH80_13160.
  Acetyl phosphate <=> Acetyl-CoA. Acetyl-CoA + Orthophosphate <=> CoA + Acetyl phosphate (R00230, EC 2.3.1.8). Catalysed by phosphate acetyltransferase: pta (LDH80_13155).
  Acetate <=> Acetyl-CoA. ATP + Acetate + CoA <=> AMP + Diphosphate + Acetyl-CoA (R00235, EC 6.2.1.1). Catalysed by acetyl-CoA synthetase: acs (LDH80_21845), LDH80_09055, LDH80_09240.
  D-Glyceraldehyde 3-phosphate => (5-Formylfuran-3-yl)methyl phosphate. (5-Formylfuran-3-yl)methyl phosphate + Orthophosphate + 2 H2O <=> 2 D-Glyceraldehyde 3-phosphate (R10935, EC 4.2.3.153). Catalysed by (5-formylfuran-3-yl)methyl phosphate synthase: LDH80_37810.
  (2R)-O-Phospho-3-sulfolactate => (2R)-3-Sulfolactate. (2R)-O-Phospho-3-sulfolactate + H2O <=> (2R)-3-Sulfolactate + Orthophosphate (R05789, EC 3.1.3.71). Catalysed by 2-phosphosulfolactate phosphatase: LDH80_03820, LDH80_07825.
  (2R)-3-Sulfolactate => 3-Sulfopyruvate. (2R)-3-Sulfolactate + NAD+ <=> 3-Sulfopyruvate + NADH + H+ (R07136, EC 1.1.1.37). Catalysed by malate dehydrogenase: LDH80_16085.
  D-Fructose 1,6-bisphosphate => D-Fructose 6-phosphate. D-Fructose 1,6-bisphosphate + H2O <=> D-Fructose 6-phosphate + Orthophosphate (R00762, EC 3.1.3.11). Catalysed by fructose-1,6-bisphosphatase II: glpX (LDH80_14925).
  L-Serine => 5,10-Methylenetetrahydromethanopterin. L-Serine + 5,6,7,8-Tetrahydromethanopterin <=> 5,10-Methylenetetrahydromethanopterin + Glycine + H2O (R09099, EC 2.1.2.1). Catalysed by glycine hydroxymethyltransferase: LDH80_16025, LDH80_12930, LDH80_13440.
  2-Phospho-D-glycerate <=> 3-Phospho-D-glycerate (R01518, EC 5.4.2.11). Catalysed by 2,3-bisphosphoglycerate-dependent phosphoglycerate mutase: LDH80_18635.
  Phosphoenolpyruvate => Enolpyruvoyl-2-diphospho-5'-guanosine. Phosphoenolpyruvate + GTP <=> Enolpyruvoyl-2-diphospho-5'-guanosine + Diphosphate (R12646, EC 2.7.7.105). Catalysed by 2-phospho-L-lactate/phosphoenolpyruvate guanylyltransferase: cofC.
  Enolpyruvoyl-2-diphospho-5'-guanosine + 7,8-Didemethyl-8-hydroxy-5-deazariboflavin => Dehydro coenzyme F420-0. Enolpyruvoyl-2-diphospho-5'-guanosine + 7,8-Didemethyl-8-hydroxy-5-deazariboflavin <=> GMP + Dehydro coenzyme F420-0 (R12648, EC 2.7.8.28). Catalysed by LPPG:FO 2-phospho-L-lactate transferase: cofD.
  Dehydro coenzyme F420-0 => Coenzyme F420-0. Coenzyme F420-0 + FMN <=> Dehydro coenzyme F420-0 + Reduced FMN (R12720, EC 1.3.8.17). Catalysed by dehydro coenzyme F420 reductase / coenzyme F420-0:L-glutamate ligase / coenzyme F420-1:gamma-L-glutamate ligase: LDH80_24405.
  S-(Hydroxymethyl)glutathione => S-Formylglutathione. S-(Hydroxymethyl)glutathione + NAD+ <=> S-Formylglutathione + NADH + H+ (R06983, EC 1.1.1.284). Catalysed by S-(hydroxymethyl)glutathione dehydrogenase / alcohol dehydrogenase: LDH80_27735, LDH80_30870.

## Compounds on the reference map, across all species
CO2; Pyruvate; Acetyl-CoA; Acetate; Oxaloacetate; Glycine; Glyoxylate; Formate; L-Serine; Formaldehyde; Phosphoenolpyruvate; L-Tyrosine; D-Fructose 6-phosphate; Tetrahydrofolate; Glycerone phosphate; D-Glyceraldehyde 3-phosphate; Methanol; 5,10-Methylenetetrahydrofolate; (S)-Malate; Hydroxypyruvate; Glycerone; 3-Phospho-D-glycerate; D-Ribulose 5-phosphate; Methylamine; Acetyl phosphate; D-Xylulose 5-phosphate; CO; D-Glycerate; 2-Oxoadipate; D-Fructose 1,6-bisphosphate; Tyramine; Dimethylamine; Trimethylamine; Sulfoacetaldehyde; 2-Phospho-D-glycerate; Methanofuran; Coenzyme F420; Formylmethanofuran; O-Phospho-L-serine; S-Formylglutathione; N-Methyl-L-glutamate; Reduced coenzyme F420; Trimethylamine N-oxide; 5,6,7,8-Tetrahydromethanopterin; 5-Formyl-5,6,7,8-tetrahydromethanopterin; Methane; 3-Phosphonooxypyruvate; Coenzyme M; 2-(Methylthio)ethanesulfonate; 5,10-Methenyltetrahydromethanopterin; L-Malyl-CoA; 5,10-Methylenetetrahydromethanopterin; 5-Methyl-5,6,7,8-tetrahydromethanopterin; Coenzyme B; 5-Amino-6-(1-D-ribitylamino)uracil; Coenzyme M 7-mercaptoheptanoylthreonine-phosphate heterodisulfide; 3-Sulfopyruvate; D-arabino-Hex-3-ulose 6-phosphate; (2R)-O-Phospho-3-sulfolactate; (2R)-3-Sulfolactate; S-(Hydroxymethyl)glutathione; (R)-(Homo)2-citrate; 2-Oxopimelate; 2-Oxosuberate; 7-Oxoheptanoic acid; 7-Mercaptoheptanoic acid; 7-Mercaptoheptanoylthreonine; (-)-threo-Iso(homo)2-citrate; (R)-(Homo)3-citrate; (-)-threo-Iso(homo)3-citrate; 5-Methyl-H4SPT; Tetrahydrosarcinapterin; Coenzyme F420-3; Coenzyme F420-1; Coenzyme F420-0; 7,8-Didemethyl-8-hydroxy-5-deazariboflavin; (2S)-Lactyl-2-diphospho-5'-guanosine; (2S)-2-Phospholactate; cis-(Homo)2-aconitate; cis-(Homo)3-aconitate; gamma-Glutamyltyramine; (5-Formylfuran-3-yl)methyl phosphate; [5-(Aminomethyl)furan-3-yl]methyl phosphate; [5-(Aminomethyl)furan-3-yl]methyl diphosphate; (4-{4-[2-(gamma-L-Glutamylamino)ethyl]phenoxymethyl}furan-2-yl)methanamine; 5-Amino-5-(4-hydroxybenzyl)-6-(D-ribitylimino)-5,6-dihydrouracil; Dehydro coenzyme F420-0; Enolpyruvoyl-2-diphospho-5'-guanosine

## Modules complete in this genome
  Serine biosynthesis, glycerate-3P => serine (M00020)

## Related pathways
  Glycolysis / Gluconeogenesis; Pentose phosphate pathway; Glycine, serine and threonine metabolism; Lysine biosynthesis; Glyoxylate and dicarboxylate metabolism; Other carbon fixation pathways; Riboflavin metabolism; Folate biosynthesis; Nitrogen metabolism; Sulfur metabolism
